Carbon fixation in photosynthetic organisms - Peptostreptococcus equinus
KEGG pathway peb00710
Organism: Peptostreptococcus equinus (Prokaryotes > Bacteria > Clostridia > Peptostreptococcus)
Genes are placed on KEGG's reference pathway by orthology. The organism may not use every step.
Class: Metabolism > Energy metabolism

[Reductive pentose phosphate cycle (Calvin cycle) (module M00165, partly present)]
Step 1: CO2 + D-Ribulose 1,5-bisphosphate => 3-Phospho-D-glycerate. Reaction R00024. No gene is listed for this step.
Step 2: 3-Phospho-D-glycerate => 3-Phospho-D-glyceroyl phosphate. ATP + 3-Phospho-D-glycerate <=> ADP + 3-Phospho-D-glyceroyl phosphate (R01512, EC 2.7.2.3). Catalysed by phosphoglycerate kinase: O0R46_07560.
Step 3: 3-Phospho-D-glyceroyl phosphate => D-Glyceraldehyde 3-phosphate. D-Glyceraldehyde 3-phosphate + Orthophosphate + NAD+ <=> 3-Phospho-D-glyceroyl phosphate + NADH + H+ (R01061, EC 1.2.1.12, 1.2.1.59). Catalysed by glyceraldehyde 3-phosphate dehydrogenase (phosphorylating): gap (O0R46_07565); glyceraldehyde-3-phosphate dehydrogenase (NAD(P)+) (phosphorylating): gap (O0R46_05040). Alternatively: D-Glyceraldehyde 3-phosphate + Orthophosphate + NADP+ <=> 3-Phospho-D-glyceroyl phosphate + NADPH + H+ (R01063, EC 1.2.1.59). Catalysed by glyceraldehyde-3-phosphate dehydrogenase (NAD(P)+) (phosphorylating): gap.
Step 4: D-Glyceraldehyde 3-phosphate <=> Glycerone phosphate (R01015, EC 5.3.1.1). Catalysed by triosephosphate isomerase (TIM): tpiA (O0R46_07555).
Step 5: D-Glyceraldehyde 3-phosphate + Glycerone phosphate => D-Fructose 1,6-bisphosphate. D-Fructose 1,6-bisphosphate <=> Glycerone phosphate + D-Glyceraldehyde 3-phosphate (R01068, EC 4.1.2.13). Catalysed by fructose-bisphosphate aldolase, class II: fba (O0R46_07595).
Step 6: D-Fructose 1,6-bisphosphate => D-Fructose 6-phosphate. D-Fructose 1,6-bisphosphate + H2O <=> D-Fructose 6-phosphate + Orthophosphate (R00762, EC 3.1.3.11). Catalysed by fructose-1,6-bisphosphatase III: O0R46_06255.
Step 7: D-Fructose 6-phosphate + D-Glyceraldehyde 3-phosphate <=> D-Erythrose 4-phosphate + D-Xylulose 5-phosphate (R01067, EC 2.2.1.1). Catalysed by transketolase: O0R46_01145, O0R46_01150, tkt (O0R46_08945).
Step 8: D-Erythrose 4-phosphate + Glycerone phosphate => Sedoheptulose 1,7-bisphosphate. Sedoheptulose 1,7-bisphosphate <=> Glycerone phosphate + D-Erythrose 4-phosphate (R01829, EC 4.1.2.13). Catalysed by fructose-bisphosphate aldolase, class II: fba.
Step 9: From the product of step 7: D-Erythrose 4-phosphate + D-Fructose 6-phosphate => Sedoheptulose 7-phosphate + D-Glyceraldehyde 3-phosphate. Sedoheptulose 7-phosphate + D-Glyceraldehyde 3-phosphate <=> D-Erythrose 4-phosphate + D-Fructose 6-phosphate (R08575, EC 2.2.1.2). Catalysed by transaldolase: fsa (O0R46_05290).
Step 10: From the product of step 8: Sedoheptulose 1,7-bisphosphate => Sedoheptulose 7-phosphate. Reaction R01845. No gene is listed for this step.
Step 11: Sedoheptulose 7-phosphate + D-Glyceraldehyde 3-phosphate <=> D-Ribose 5-phosphate + D-Xylulose 5-phosphate (R01641, EC 2.2.1.1). Catalysed by transketolase: O0R46_01145, O0R46_01150, tkt.
Step 12: D-Ribose 5-phosphate <=> D-Ribulose 5-phosphate (R01056, EC 5.3.1.6). Catalysed by ribose 5-phosphate isomerase B: rpiB (O0R46_01055).
Step 13: From the product of step 11: D-Xylulose 5-phosphate => D-Ribulose 5-phosphate. D-Ribulose 5-phosphate <=> D-Xylulose 5-phosphate (R01529, EC 5.1.3.1). Catalysed by ribulose-phosphate 3-epimerase: rpe (O0R46_06335).
Step 14: D-Ribulose 5-phosphate => D-Ribulose 1,5-bisphosphate. Reaction R01523. No gene is listed for this step.

[Further reactions]
Pyruvate => Phosphoenolpyruvate. ATP + Pyruvate + Orthophosphate <=> AMP + Phosphoenolpyruvate + Diphosphate (R00206, EC 2.7.9.1). Catalysed by pyruvate, orthophosphate dikinase: ppdK (O0R46_06050).
